Isopentenyl diphosphate biosynthesis via DXP pathway in Altererythrobacter epoxidivorans

Class: Isoprenoid biosynthesis. Proteins placed by automatic annotation (unreviewed entries).

Sub-pathway: isopentenyl diphosphate from 1-deoxy-D-xylulose 5-phosphate
Step 1 of 6: 1-deoxy-D-xylulose-5-phosphate reductoisomerase (EC 1.1.1.267). Genes: dxr (AMC99_00690, A0A0M3TA19)
  2-C-methyl-D-erythritol 4-phosphate + NADP(+) = 1-deoxy-D-xylulose 5-phosphate + NADPH + H(+) [RHEA:13717]
Step 3 of 6: 4-(cytidine 5'-diphospho)-2-C-methyl-D-erythritol kinase (EC 2.7.1.148). Genes: ispE (AMC99_01312, A0A0M3TAE0)
  4-CDP-2-C-methyl-D-erythritol + ATP = 4-CDP-2-C-methyl-D-erythritol 2-phosphate + ADP + H(+) [RHEA:18437]
Step 4 of 6: 2-C-methyl-D-erythritol 2,4-cyclodiphosphate synthase (EC 4.6.1.12); 2-C-methyl-D-erythritol 4-phosphate cytidylyltransferase (EC 2.7.7.60). Genes: ispDF (AMC99_01193, A0A0M4MVF8)
  4-CDP-2-C-methyl-D-erythritol 2-phosphate = 2-C-methyl-D-erythritol 2,4-cyclic diphosphate + CMP [RHEA:23864]
  2-C-methyl-D-erythritol 4-phosphate + CTP + H(+) = 4-CDP-2-C-methyl-D-erythritol + diphosphate [RHEA:13429]
Step 5 of 6: (E)-4-hydroxy-3-methylbut-2-enyl-diphosphate synthase (flavodoxin) (EC 1.17.7.3). Genes: ispG (AMC99_00280, A0A0M3T9T8)
  (2E)-4-hydroxy-3-methylbut-2-enyl diphosphate + oxidized [flavodoxin] + H2O + 2 H(+) = 2-C-methyl-D-erythritol 2,4-cyclic diphosphate + reduced [flavodoxin] [RHEA:43604]
Step 6 of 6: 4-hydroxy-3-methylbut-2-enyl diphosphate reductase (EC 1.17.7.4). Genes: ispH (AMC99_01917, A0A0M4MHV0)
  dimethylallyl diphosphate + 2 oxidized [2Fe-2S]-[ferredoxin] + H2O = (2E)-4-hydroxy-3-methylbut-2-enyl diphosphate + 2 reduced [2Fe-2S]-[ferredoxin] + 2 H(+) [RHEA:24825]
  isopentenyl diphosphate + 2 oxidized [2Fe-2S]-[ferredoxin] + H2O = (2E)-4-hydroxy-3-methylbut-2-enyl diphosphate + 2 reduced [2Fe-2S]-[ferredoxin] + 2 H(+) [RHEA:24488]
